D-alanine biosynthesis in Corynebacterium maris DSM 45190

Class: Amino-acid biosynthesis. Proteins placed by automatic annotation (unreviewed entries).

Sub-pathway: D-alanine from L-alanine
Step 1 of 1: alanine racemase (EC 5.1.1.1). Genes: alr (B841_02875, S5TH97)
  L-alanine = D-alanine [RHEA:20249]
